Tetrahydrofolate interconversion in Planotetraspora kaengkrachanensis

Class: One-carbon metabolism. Proteins placed by automatic annotation (unreviewed entries).

Member: glycine hydroxymethyltransferase (EC 2.1.2.1). Genes: glyA_1 (Pka01_11500, A0A8J3LRU2), glyA_2 (Pka01_28360, A0A8J3LXK6), glyA (Pka01_49900, A0A8J3PVK6)
  (6R)-5,10-methylene-5,6,7,8-tetrahydrofolate + glycine + H2O = (6S)-5,6,7,8-tetrahydrofolate + L-serine [RHEA:15481]
Member: methylenetetrahydrofolate reductase (NADH) (EC 1.5.1.54); methylenetetrahydrofolate reductase [NAD(P)H] (EC 1.5.1.20). Genes: Pka01_02320 (A0A8J3LUN8)
  (6S)-5-methyl-5,6,7,8-tetrahydrofolate + NAD(+) = (6R)-5,10-methylene-5,6,7,8-tetrahydrofolate + NADH + H(+) [RHEA:19821]
Member: methylenetetrahydrofolate dehydrogenase (NADP(+)) (EC 1.5.1.5); methenyltetrahydrofolate cyclohydrolase (EC 3.5.4.9). Genes: folD_1 (Pka01_54750, A0A8J3V968)
  (6R)-5,10-methylene-5,6,7,8-tetrahydrofolate + NADP(+) = (6R)-5,10-methenyltetrahydrofolate + NADPH [RHEA:22812]
  (6R)-5,10-methenyltetrahydrofolate + H2O = (6R)-10-formyltetrahydrofolate + H(+) [RHEA:23700]
Member: methenyltetrahydrofolate cyclohydrolase (EC 3.5.4.9); methylenetetrahydrofolate dehydrogenase (NADP(+)) (EC 1.5.1.5). Genes: folD_2 (Pka01_64360, A0A8J3VB40)
  (6R)-5,10-methenyltetrahydrofolate + H2O = (6R)-10-formyltetrahydrofolate + H(+) [RHEA:23700]
  (6R)-5,10-methylene-5,6,7,8-tetrahydrofolate + NADP(+) = (6R)-5,10-methenyltetrahydrofolate + NADPH [RHEA:22812]
Other members. Genes: Pka01_75990 (A0A8J3Q0T4)
